Organism: Pseudomonas laurylsulfatiphila. Proteins placed by automatic annotation (unreviewed entries).

Sub-pathway: L-glutamate and succinate from L-arginine
Step 2 of 5: N-succinylarginine dihydrolase (EC 3.5.3.23). Genes: astB (CD175_12070, A0A2S6FM96)
  N(2)-succinyl-L-arginine + 2 H2O + 2 H(+) = N(2)-succinyl-L-ornithine + 2 NH4(+) + CO2 [RHEA:19533]
Step 4 of 5: succinylglutamate-semialdehyde dehydrogenase (EC 1.2.1.71). Genes: astD (CD175_12075, A0A2S6FM93)
  N-succinyl-L-glutamate 5-semialdehyde + NAD(+) + H2O = N-succinyl-L-glutamate + NADH + 2 H(+) [RHEA:10812]
Step 5 of 5: succinylglutamate desuccinylase (EC 3.5.1.96). Genes: astE (CD175_12060, A0A2S6FM44)
  N-succinyl-L-glutamate + H2O = L-glutamate + succinate [RHEA:15169]

Pathway: L-arginine degradation via AST pathway (amino-acid degradation) in Pseudomonas laurylsulfatiphila.
